RNA processing > organelle machinery > pre-mRNA splicing
Pisum sativum, MapMan bin assignment (PLAZA 5.0)

Identifier: 16.11.4
Parent bin: RNA processing > organelle machinery
Child terms with annotated genes: RNA processing > organelle machinery > pre-mRNA splicing > plastidial RNA splicing (20); RNA processing > organelle machinery > pre-mRNA splicing > mitochondrial RNA splicing (19)

RNA processing > organelle machinery > pre-mRNA splicing > plastidial RNA splicing (20):
- Psat3g003880
- Psat4g113640
- Psat2g114320
- Psat6g001360
- Psat7g263480
- Psat5g018720
- Psat5g144800
- Psat3g015480
- Psat7g015680
- Psat4g083600
- Psat7g012280
- Psat2g170280
- Psat2g111440
- Psat7g211240
- Psat0s3022g0080
- Psat0s2843g0040
- Psat6g134080
- Psat3g098200
- Psat1g079880
- Psat1g099640

RNA processing > organelle machinery > pre-mRNA splicing > mitochondrial RNA splicing (19):
- Psat6g098880
- Psat7g007760
- Psat6g087880
- Psat3g196640
- Psat1g166520
- Psat5g299040
- Psat1g053800
- Psat2g095640
- Psat1g190600
- Psat5g182920
- Psat5g223160
- Psat7g072560
- Psat5g113680
- Psat2g018000
- Psat3g152720
- Psat2g018120
- Psat3g192520
- Psat1g168040
- Psat5g275040
